Siroheme biosynthesis in Kineococcus xinjiangensis

Class: Porphyrin-containing compound metabolism. Proteins placed by automatic annotation (unreviewed entries).

Sub-pathway: sirohydrochlorin from precorrin-2
Step 1 of 1: precorrin-2 dehydrogenase (EC 1.3.1.76). Genes: CLV92_101307 (A0A2S6IW83)
  precorrin-2 + NAD(+) = sirohydrochlorin + NADH + 2 H(+) [RHEA:15613]
